# Terpenoid backbone biosynthesis - Allosphingosinicella flava
KEGG pathway sflv00900
Organism: Allosphingosinicella flava (Prokaryotes > Bacteria > Alphaproteobacteria > Allosphingosinicella)
Projected from a reference pathway through KEGG orthologs, so not all of it need apply to this organism.
Class: Metabolism > Metabolism of terpenoids and polyketides

Terpenoids, also known as isoprenoids, are a large class of natural products consisting of isoprene (C5) units. There are two biosynthetic pathways, the mevalonate pathway and the non-mevalonate pathway or the MEP/DOXP pathway, for the terpenoid building blocks: isopentenyl diphosphate (IPP) and dimethylallyl diphosphate (DMAPP). The action of prenyltransferases then generates higher-order building blocks: geranyl diphosphate (GPP), farsenyl diphosphate (FPP), and geranylgeranyl diphosphate (GGPP), which are the precursors of monoterpenoids (C10), sesquiterpenoids (C15), and diterpenoids (C20), respectively. Condensation of these building blocks gives rise to the precursors of sterols (C30) and carotenoids (C40). The MEP/DOXP pathway is absent in higher animals and fungi, but in green plants the MEP/DOXP and mevalonate pathways co-exist in separate cellular compartments. The MEP/DOXP pathway, operating in the plastids, is responsible for the formation of essential oil monoterpenes and linalyl acetate, some sesquiterpenes, diterpenes, and carotenoids and phytol. The mevalonate pathway, operating in the cytosol, gives rise to triterpenes, sterols, and most sesquiterpenes.

C5 isoprenoid biosynthesis, non-mevalonate pathway (module M00096, partly present)
Step 1: D-Glyceraldehyde 3-phosphate + Pyruvate <=> 1-Deoxy-D-xylulose 5-phosphate. Pyruvate + D-Glyceraldehyde 3-phosphate <=> 1-Deoxy-D-xylulose 5-phosphate + CO2 (R05636, EC 2.2.1.7). Catalysed by 1-deoxy-D-xylulose-5-phosphate synthase: dxs (IC614_00345).
Step 2: 1-Deoxy-D-xylulose 5-phosphate => 2-C-Methyl-D-erythritol 4-phosphate. 2-C-Methyl-D-erythritol 4-phosphate + NADP+ <=> 1-Deoxy-D-xylulose 5-phosphate + NADPH + H+ (R05688, EC 1.1.1.267). Catalysed by 1-deoxy-D-xylulose-5-phosphate reductoisomerase: IC614_03765.
Step 3: 2-C-Methyl-D-erythritol 4-phosphate => 4-(Cytidine 5'-diphospho)-2-C-methyl-D-erythritol. 2-C-Methyl-D-erythritol 4-phosphate + CTP <=> 4-(Cytidine 5'-diphospho)-2-C-methyl-D-erythritol + Diphosphate (R05633, EC 2.7.7.60). Catalysed by 2-C-methyl-D-erythritol 4-phosphate cytidylyltransferase / 2-C-methyl-D-erythritol 2,4-cyclodiphosphate synthase: IC614_03605.
Step 4: 4-(Cytidine 5'-diphospho)-2-C-methyl-D-erythritol => 2-Phospho-4-(cytidine 5'-diphospho)-2-C-methyl-D-erythritol. 4-(Cytidine 5'-diphospho)-2-C-methyl-D-erythritol + ATP <=> 2-Phospho-4-(cytidine 5'-diphospho)-2-C-methyl-D-erythritol + ADP (R05634, EC 2.7.1.148). Catalysed by 4-diphosphocytidyl-2-C-methyl-D-erythritol kinase: IC614_04495.
Step 5: 2-Phospho-4-(cytidine 5'-diphospho)-2-C-methyl-D-erythritol => 2-C-Methyl-D-erythritol 2,4-cyclodiphosphate. 2-Phospho-4-(cytidine 5'-diphospho)-2-C-methyl-D-erythritol <=> 2-C-Methyl-D-erythritol 2,4-cyclodiphosphate + CMP (R05637, EC 4.6.1.12). Catalysed by 2-C-methyl-D-erythritol 4-phosphate cytidylyltransferase / 2-C-methyl-D-erythritol 2,4-cyclodiphosphate synthase: IC614_03605.
Step 6: 2-C-Methyl-D-erythritol 2,4-cyclodiphosphate => 1-Hydroxy-2-methyl-2-butenyl 4-diphosphate. 2-C-Methyl-D-erythritol 2,4-cyclodiphosphate + 2 Reduced ferredoxin <=> 1-Hydroxy-2-methyl-2-butenyl 4-diphosphate + H2O + 2 Oxidized ferredoxin (R08689, EC 1.17.7.1). Catalysed by (E)-4-hydroxy-3-methylbut-2-enyl-diphosphate synthase: ispG (IC614_10460). Alternatively: 1-Hydroxy-2-methyl-2-butenyl 4-diphosphate + H2O + Oxidized flavodoxin <=> 2-C-Methyl-D-erythritol 2,4-cyclodiphosphate + Reduced flavodoxin (R10859, EC 1.17.7.3). Catalysed by (E)-4-hydroxy-3-methylbut-2-enyl-diphosphate synthase: ispG.
Step 7: 1-Hydroxy-2-methyl-2-butenyl 4-diphosphate => Isopentenyl diphosphate. 1-Hydroxy-2-methyl-2-butenyl 4-diphosphate + 2 Reduced ferredoxin + 2 H+ <=> Isopentenyl diphosphate + 2 Oxidized ferredoxin + H2O (R05884, EC 1.17.7.4). Catalysed by 4-hydroxy-3-methylbut-2-en-1-yl diphosphate reductase: ispH (IC614_04745).
Step 8: Isopentenyl diphosphate <=> Dimethylallyl diphosphate. Reaction R01123. No gene is listed for this step.

C10-C20 isoprenoid biosynthesis, bacteria (module M00364, partly present)
Step 1: Dimethylallyl diphosphate + Isopentenyl diphosphate => Geranyl diphosphate. Dimethylallyl diphosphate + Isopentenyl diphosphate <=> Diphosphate + Geranyl diphosphate (R01658, EC 2.5.1.1). Catalysed by farnesyl diphosphate synthase: IC614_05635.
Step 2: Geranyl diphosphate + Isopentenyl diphosphate => trans,trans-Farnesyl diphosphate. Geranyl diphosphate + Isopentenyl diphosphate <=> Diphosphate + trans,trans-Farnesyl diphosphate (R02003, EC 2.5.1.10). Catalysed by farnesyl diphosphate synthase: IC614_05635.
Step 3: trans,trans-Farnesyl diphosphate + Isopentenyl diphosphate => Geranylgeranyl diphosphate. Reaction R02061. No gene is listed for this step.

Further reactions
- Acetyl-CoA <=> Acetoacetyl-CoA. 2 Acetyl-CoA <=> CoA + Acetoacetyl-CoA (R00238, EC 2.3.1.9). Catalysed by acetyl-CoA C-acetyltransferase: IC614_05370, IC614_06400.
- 1-Hydroxy-2-methyl-2-butenyl 4-diphosphate => Dimethylallyl diphosphate. Dimethylallyl diphosphate + 2 Oxidized ferredoxin + H2O <=> 1-Hydroxy-2-methyl-2-butenyl 4-diphosphate + 2 Reduced ferredoxin + 2 H+ (R08210, EC 1.17.7.4). Catalysed by 4-hydroxy-3-methylbut-2-en-1-yl diphosphate reductase: ispH.
- trans,trans-Farnesyl diphosphate => di-trans,poly-cis-Undecaprenyl diphosphate. trans,trans-Farnesyl diphosphate + 8 Isopentenyl diphosphate <=> di-trans,poly-cis-Undecaprenyl diphosphate + 8 Diphosphate (R06447, EC 2.5.1.31). Catalysed by undecaprenyl diphosphate synthase: IC614_03775.
- trans,trans-Farnesyl diphosphate => all-trans-Octaprenyl diphosphate. trans,trans-Farnesyl diphosphate + 5 Isopentenyl diphosphate <=> all-trans-Octaprenyl diphosphate + 5 Diphosphate (R09248, EC 2.5.1.90). Catalysed by octaprenyl-diphosphate synthase: IC614_10745.
